# Protein homeostasis > ubiquitin-proteasome system > ubiquitin-fold protein deconjugation > RUB deconjugation > COP9 signalosome complex > component CSN3

Organism: Tripterygium wilfordii
Source: MapMan bin assignment (PLAZA 5.0)

Genes assigned to this bin (1):
- TWI36G0899

Identifier: 19.2.3.3.1.3
Parent bin: Protein homeostasis > ubiquitin-proteasome system > ubiquitin-fold protein deconjugation > RUB deconjugation > COP9 signalosome complex
